Methylamine degradation in Pimelobacter simplex

Class: One-carbon metabolism. Proteins placed by automatic annotation (unreviewed entries).

Other members. Genes: KR76_08365 (A0A0A1DHD0)
